Organism: Amphritea japonica ATCC BAA-1530. Proteins placed by automatic annotation (unreviewed entries).

Sub-pathway: acetoacetate from (S)-3-hydroxy-3-methylglutaryl-CoA
Step 1 of 1: hydroxymethylglutaryl-CoA lyase (EC 4.1.3.4). Genes: hmgL (AMJAP_2034, A0A7R6STF6)
  (3S)-3-hydroxy-3-methylglutaryl-CoA = acetoacetate + acetyl-CoA [RHEA:24404]

Pathway: (S)-3-hydroxy-3-methylglutaryl-CoA degradation (metabolic intermediate metabolism) in Amphritea japonica ATCC BAA-1530.
